Organism: Jiangella anatolica. Proteins placed by automatic annotation (unreviewed entries).

Sub-pathway: L-glutamate from L-proline
Step 1 of 2: proline dehydrogenase (EC 1.5.5.2). Genes: C1I92_13760 (A0A2W2C4P8)
  L-proline + a quinone = (S)-1-pyrroline-5-carboxylate + a quinol + H(+) [RHEA:23784]

Pathway: L-proline degradation into L-glutamate (amino-acid degradation) in Jiangella anatolica.
